Protein lipoylation via endogenous pathway in Thecamonas trahens ATCC 50062

Class: Protein modification. Proteins placed by automatic annotation (unreviewed entries).

Sub-pathway: protein N(6)-(lipoyl)lysine from octanoyl-[acyl-carrier-protein]
Step 2 of 2: lipoyl synthase (EC 2.8.1.8). Genes: AMSG_01379 (A0A0L0DMY8)
  [[Fe-S] cluster scaffold protein carrying a second [4Fe-4S](2+) cluster] + N(6)-octanoyl-L-lysyl-[protein] + 2 oxidized [2Fe-2S]-[ferredoxin] + 2 S-adenosyl-L-methionine + 4 H(+) = [[Fe-S] cluster scaffold protein] + N(6)-[(R)-dihydrolipoyl]-L-lysyl-[protein] + 4 Fe(3+) + 2 hydrogen sulfide + 2 5'-deoxyadenosine + 2 L-methionine + 2 reduced [2Fe-2S]-[ferredoxin] [RHEA:16585]

Not placed at a step:
Other members. Genes: AMSG_01677 (A0A0L0DR80)
